Ether lipid biosynthesis in Strongylocentrotus purpuratus

Class: Glycerolipid metabolism. Proteins placed by automatic annotation (unreviewed entries).

Member: alkylglycerone-phosphate synthase (EC 2.5.1.26). Genes: LOC585499 (A0A7M7N0C2)
  a long chain fatty alcohol + a 1-acylglycerone 3-phosphate = a 1-O-alkylglycerone 3-phosphate + a long-chain fatty acid + H(+) [RHEA:36171]
